Pathway: Citrate cycle (TCA cycle) - Tenebrio molitor (yellow mealworm)
KEGG pathway tmol00020
Organism: Tenebrio molitor (yellow mealworm) (Eukaryotes > Animals > Insects > Coleoptera)
Derived from the reference map by orthology, which does not show that the pathway is active here.
Only part of this genome's gene assignments is listed here.
Class: Metabolism > Carbohydrate metabolism

[Citrate cycle, second carbon oxidation, 2-oxoglutarate => oxaloacetate (module M00011, complete in this genome)]
(1) 2-Oxoglutarate + Enzyme N6-(lipoyl)lysine => [Dihydrolipoyllysine-residue succinyltransferase] S-succinyldihydrolipoyllysine. 2-Oxoglutarate + Thiamin diphosphate <=> 3-Carboxy-1-hydroxypropyl-ThPP + CO2 (R00621, EC 1.2.4.2). Catalysed by 2-oxoglutarate dehydrogenase E1 component: 138132077. Then: 3-Carboxy-1-hydroxypropyl-ThPP + Enzyme N6-(lipoyl)lysine <=> [Dihydrolipoyllysine-residue succinyltransferase] S-succinyldihydrolipoyllysine + Thiamin diphosphate (R03316, EC 1.2.4.2). Catalysed by 2-oxoglutarate dehydrogenase E1 component: 138132077. Alternatively: 2-Oxoglutarate + Enzyme N6-(lipoyl)lysine <=> [Dihydrolipoyllysine-residue succinyltransferase] S-succinyldihydrolipoyllysine + CO2 (R01700, EC 1.2.4.2). Catalysed by 2-oxoglutarate dehydrogenase E1 component: 138132077.
(2) [Dihydrolipoyllysine-residue succinyltransferase] S-succinyldihydrolipoyllysine <=> Succinyl-CoA + Enzyme N6-(dihydrolipoyl)lysine. Succinyl-CoA + Enzyme N6-(dihydrolipoyl)lysine <=> CoA + [Dihydrolipoyllysine-residue succinyltransferase] S-succinyldihydrolipoyllysine (R02570, EC 2.3.1.61). Catalysed by 2-oxoglutarate dehydrogenase E2 component (dihydrolipoamide succinyltransferase): 138123214.
(3) Enzyme N6-(dihydrolipoyl)lysine <=> Enzyme N6-(lipoyl)lysine. Enzyme N6-(dihydrolipoyl)lysine + NAD+ <=> Enzyme N6-(lipoyl)lysine + NADH + H+ (R07618, EC 1.8.1.4). Catalysed by dihydrolipoyl dehydrogenase: 138125443.
(4) Succinyl-CoA <=> Succinate. GTP + Succinate + CoA <=> GDP + Orthophosphate + Succinyl-CoA (R00432, EC 6.2.1.4). Catalysed by succinyl-CoA synthetase alpha subunit: 138122792, Scsalpha1 (138139865); succinyl-CoA synthetase beta subunit: ScsbetaA (138130144), ScsbetaG (138139975). Alternatively: ITP + Succinate + CoA <=> IDP + Orthophosphate + Succinyl-CoA (R00727, EC 6.2.1.4). Catalysed by succinyl-CoA synthetase alpha subunit: 138122792, Scsalpha1; succinyl-CoA synthetase beta subunit: ScsbetaA, ScsbetaG.
(5) Succinate <=> Fumarate. Quinone + Succinate <=> Hydroquinone + Fumarate (R02164, EC 1.3.5.1). Catalysed by succinate dehydrogenase (ubiquinone) flavoprotein subunit: 138134039, SdhA (138139126); succinate dehydrogenase (ubiquinone) iron-sulfur subunit: SdhB (138125299), 138130859; succinate dehydrogenase (ubiquinone) cytochrome b560 subunit: 138135191; succinate dehydrogenase (ubiquinone) membrane anchor subunit: SdhD (138123030).
(6) Fumarate <=> (S)-Malate. (S)-Malate <=> Fumarate + H2O (R01082, EC 4.2.1.2). Catalysed by fumarate hydratase, class II: 138131221.
(7) (S)-Malate <=> Oxaloacetate. (S)-Malate + NAD+ <=> Oxaloacetate + NADH + H+ (R00342, EC 1.1.1.37). Catalysed by malate dehydrogenase: Mdh1 (138133878); malate dehydrogenase: 138132962.

[Citrate cycle, first carbon oxidation, oxaloacetate => 2-oxoglutarate (module M00010, complete in this genome)]
(1) Oxaloacetate + Acetyl-CoA <=> Citrate. Citrate + CoA <=> Acetyl-CoA + H2O + Oxaloacetate (R00351, EC 2.3.3.1). Catalysed by citrate synthase: 138131445.
(2) Citrate <=> Isocitrate. Reaction R01325 then R01900 or R01324.
(3) Isocitrate <=> 2-Oxoglutarate. Isocitrate + NAD+ <=> 2-Oxoglutarate + CO2 + NADH + H+ (R00709, EC 1.1.1.41). Catalysed by isocitrate dehydrogenase (NAD+): Idh3b (138125798), 138132089.

[Further reactions]
  Pyruvate + Thiamin diphosphate => 2-(alpha-Hydroxyethyl)thiamine diphosphate. Pyruvate + Thiamin diphosphate <=> 2-(alpha-Hydroxyethyl)thiamine diphosphate + CO2 (R00014, EC 1.2.4.1). Catalysed by pyruvate dehydrogenase E1 component subunit beta: Pdhb (138137321).
  2-(alpha-Hydroxyethyl)thiamine diphosphate + Enzyme N6-(lipoyl)lysine <=> [Dihydrolipoyllysine-residue acetyltransferase] S-acetyldihydrolipoyllysine + Thiamin diphosphate (R03270, EC 1.2.4.1). Catalysed by pyruvate dehydrogenase E1 component subunit beta: Pdhb.
  [Dihydrolipoyllysine-residue acetyltransferase] S-acetyldihydrolipoyllysine <=> Acetyl-CoA + Enzyme N6-(dihydrolipoyl)lysine. Acetyl-CoA + Enzyme N6-(dihydrolipoyl)lysine <=> CoA + [Dihydrolipoyllysine-residue acetyltransferase] S-acetyldihydrolipoyllysine (R02569, EC 2.3.1.12). Catalysed by pyruvate dehydrogenase E2 component (dihydrolipoyllysine-residue acetyltransferase): muc (138138374).
  Acetyl-CoA + Oxaloacetate <=> Citrate. ATP + Citrate + CoA <=> ADP + Orthophosphate + Acetyl-CoA + Oxaloacetate (R00352, EC 2.3.3.8). Catalysed by ATP citrate (pro-S)-lyase: ATPCL (138129507).
  Oxaloacetate => Phosphoenolpyruvate. GTP + Oxaloacetate <=> GDP + Phosphoenolpyruvate + CO2 (R00431, EC 4.1.1.32). Catalysed by phosphoenolpyruvate carboxykinase (GTP): 138124418.
  Oxaloacetate => Phosphoenolpyruvate. ITP + Oxaloacetate <=> IDP + Phosphoenolpyruvate + CO2 (R00726, EC 4.1.1.32). Catalysed by phosphoenolpyruvate carboxykinase (GTP): 138124418.
  Pyruvate => Oxaloacetate. ATP + Pyruvate + HCO3- <=> ADP + Orthophosphate + Oxaloacetate (R00344, EC 6.4.1.1). Catalysed by pyruvate carboxylase: PCB (138133367).

[Modules complete in this genome]
  Citrate cycle, first carbon oxidation, oxaloacetate => 2-oxoglutarate (M00010)
  Citrate cycle, second carbon oxidation, 2-oxoglutarate => oxaloacetate (M00011)
  Gluconeogenesis, oxaloacetate => fructose-6P (M00003)
